IMP biosynthesis via salvage pathway in Neolentinus lepideus HHB14362 ss-1

Class: Purine metabolism. Proteins placed by automatic annotation (unreviewed entries).

Other members. Genes: NEOLEDRAFT_1176113 (A0A165UMA2)
